Lipid metabolism > glycerolipid biosynthesis > phosphatidylethanolamine > CDP-ethanolamine pathway > ethanolamine kinase
Amborella trichopoda, MapMan bin assignment (PLAZA 5.0)

Identifier: 5.2.4.1.2
Parent bin: Lipid metabolism > glycerolipid biosynthesis > phosphatidylethanolamine > CDP-ethanolamine pathway

Genes assigned to this bin (1):
- ATR1156G060
